Clusters of the STRING functional association network
Organism: Staphylococcus equorum

Mixed, incl. THUMP domain, and Septin ring assembly: ALM57316.1, tpx, ALM57318.1, ALM57319.1, ALM57320.1, thiI, ALM57322.1, ezrA
Structural constituent of ribosome: rpsF, rpsR, rplY, rplK, rplA, rplJ, rplL, rpsL, rpsG, fusA, tuf, rpmF, rpmB, rpsP, rplS, rpsB, rpsO, rpmG-2, rpsT, rpmA, rplU, rplT, rpmI, rpsD, rpmE2, rpsI, rplM, rplQ, rpsK, rpsM, rpmJ, rpmD, rpsN-2, rplX, rpsQ, rplP, rpsS, rplB, rplC, rpsJ, rplI
Mixed, incl. Bacterial PH domain, and Sigma-70 region 3: ALM57541.1, ALM57542.1, ALM57543.1, rsbW, ALM57545.1, ALM57546.1, ALM57547.1, mazF, mazE, ALM57552.1, ALM57553.1, ALM57554.1
Mixed, incl. Sigma-70 region 3, and YqgF/RNase H-like domain: ALM57541.1, ALM57542.1, ALM57543.1, rsbW, ALM57545.1, ALM57546.1
Structural constituent of ribosome: rpmF, rpmB, rplS, rpsB, rpsO, rpmG-2, rpmA, rplU, rplT, rpmI, rpsD, rpmE2, rpsI, rplQ, rpsK, rpmJ, rpmD, rpsN-2, rplX, rpsQ, rplP, rpsS
Bacterial PH domain, and Endonuclease: mazF, mazE, ALM57552.1, ALM57553.1, ALM57554.1
Mostly uncharacterized, incl. CBS domain, and 5-Nucleotidase/apyrase: ALM56464.1, ALM56465.1, ALM56466.1, ALM56467.1, ALM56468.1, ALM56470.1, ALM57406.1, ALM57407.1, ALM57408.1, ALM57409.1, ALM57411.1
Mixed, incl. CBS domain, and 5-Nucleotidase/apyrase: ALM56464.1, ALM56465.1, ALM56466.1, ALM56467.1, ALM56468.1, ALM56470.1
Trigger factor/SurA domain superfamily, and Establishment of competence for transformation: ALM57406.1, ALM57407.1, ALM57408.1, ALM57409.1, ALM57411.1
